External stimuli response > temperature > cold response > ICE-CBF cold acclimation transcriptional cascade > transcription factor (ICE1/2)
Lotus japonicus, MapMan bin assignment (MapMan store resource 543)

Identifier: 26.4.3.4.1
Parent bin: External stimuli response > temperature > cold response > ICE-CBF cold acclimation transcriptional cascade

Genes assigned to this bin (3):
- lotjagi1g1v0333800
- lotjagi1g1v0632200
- lotjagi2g1v0104200
